A KEGG organism pathway
Organism: Prosthecochloris aestuarii (Prokaryotes > Bacteria > Chlorobiota > Prosthecochloris)
Derived from the reference map by orthology, which does not show that the pathway is active here.

## Reaction sequence 1 (genes listed for only part of it)
Step 1: Glycine + NAD+ => ADP-5-ethyl-4-methylthiazole-2-carboxylate. NAD+ + Glycine + Hydrogen sulfide <=> Nicotinamide + ADP-5-ethyl-4-methylthiazole-2-carboxylate + 3 H2O (R12026, EC 2.4.2.59). Catalysed by sulfide-dependent adenosine diphosphate thiazole synthase: Paes_1007.
Step 2: ADP-5-ethyl-4-methylthiazole-2-carboxylate => 2-(2-Carboxy-4-methylthiazol-5-yl)ethyl phosphate. Reaction R10711. No gene is listed for this step.
Step 3: New starting compound: Aminoimidazole ribotide => 4-Amino-2-methyl-5-(phosphooxymethyl)pyrimidine. Aminoimidazole ribotide + S-Adenosyl-L-methionine <=> 4-Amino-2-methyl-5-(phosphooxymethyl)pyrimidine + 5'-Deoxyadenosine + L-Methionine + Formate + CO (R03472, EC 4.1.99.17). Catalysed by phosphomethylpyrimidine synthase: Paes_1561.
Step 4: 4-Amino-2-methyl-5-(phosphooxymethyl)pyrimidine => 4-Amino-5-hydroxymethyl-2-methylpyrimidine diphosphate. ATP + 4-Amino-2-methyl-5-(phosphooxymethyl)pyrimidine <=> ADP + 4-Amino-5-hydroxymethyl-2-methylpyrimidine diphosphate (R04509, EC 2.7.4.7). Catalysed by hydroxymethylpyrimidine/phosphomethylpyrimidine kinase: Paes_1004.
Step 5: 4-Amino-5-hydroxymethyl-2-methylpyrimidine diphosphate + 2-(2-Carboxy-4-methylthiazol-5-yl)ethyl phosphate => Thiamin monophosphate. 4-Amino-5-hydroxymethyl-2-methylpyrimidine diphosphate + 2-(2-Carboxy-4-methylthiazol-5-yl)ethyl phosphate <=> Thiamin monophosphate + Diphosphate + CO2 (R10712, EC 2.5.1.3). Catalysed by thiamine-phosphate pyrophosphorylase: Paes_1005, Paes_1006.
Step 6: Thiamin monophosphate => Thiamin diphosphate. ATP + Thiamin monophosphate <=> ADP + Thiamin diphosphate (R00617, EC 2.7.4.16). Catalysed by thiamine-monophosphate kinase: Paes_0332, Paes_0640.

## Reaction sequence 2 (genes listed for only part of it)
Step 1: 5-(2-Hydroxyethyl)-4-methylthiazole => 4-Methyl-5-(2-phosphooxyethyl)thiazole. Reaction R04448. No gene is listed for this step.
Step 2: New starting compound: 4-Amino-5-hydroxymethyl-2-methylpyrimidine => 4-Amino-2-methyl-5-(phosphooxymethyl)pyrimidine. ATP + 4-Amino-5-hydroxymethyl-2-methylpyrimidine <=> ADP + 4-Amino-2-methyl-5-(phosphooxymethyl)pyrimidine (R03471, EC 2.7.1.49). Catalysed by hydroxymethylpyrimidine/phosphomethylpyrimidine kinase: Paes_1004.
Step 3: 4-Amino-2-methyl-5-(phosphooxymethyl)pyrimidine => 4-Amino-5-hydroxymethyl-2-methylpyrimidine diphosphate. Reaction R04509 (Paes_1004), as in step 4 of reaction sequence 1.
Step 4: 4-Amino-5-hydroxymethyl-2-methylpyrimidine diphosphate + 4-Methyl-5-(2-phosphooxyethyl)thiazole => Thiamin monophosphate. 4-Amino-5-hydroxymethyl-2-methylpyrimidine diphosphate + 4-Methyl-5-(2-phosphooxyethyl)thiazole <=> Diphosphate + Thiamin monophosphate (R03223, EC 2.5.1.3). Catalysed by thiamine-phosphate pyrophosphorylase: Paes_1005, Paes_1006.

## Further reactions
- Thiamin monophosphate => Thiamine. Thiamin monophosphate + H2O <=> Thiamine + Orthophosphate (R02135, EC 3.1.3.1, 3.1.3.100). Catalysed by alkaline phosphatase: Paes_2225; ribosome biogenesis GTPase / thiamine phosphate phosphatase: Paes_1859.
- Thiamin diphosphate => Thiamin monophosphate. Thiamin diphosphate + H2O <=> Thiamin monophosphate + Orthophosphate (R00615, EC 3.6.1.-). Catalysed by ribosome biogenesis GTPase / thiamine phosphate phosphatase: Paes_1859.
- Thiamin diphosphate => Thiamin triphosphate. Thiamin diphosphate + ADP <=> Thiamin triphosphate + AMP (R11319, EC 2.7.4.3). Catalysed by adenylate kinase: Paes_1168.
- D-Glyceraldehyde 3-phosphate + Pyruvate => 1-Deoxy-D-xylulose 5-phosphate. Pyruvate + D-Glyceraldehyde 3-phosphate <=> 1-Deoxy-D-xylulose 5-phosphate + CO2 (R05636, EC 2.2.1.7). Catalysed by 1-deoxy-D-xylulose-5-phosphate synthase: Paes_1686.
- [Enzyme]-cysteine + L-Cysteine => [Enzyme]-S-sulfanylcysteine. [Enzyme]-cysteine + L-Cysteine <=> [Enzyme]-S-sulfanylcysteine + L-Alanine (R07460, EC 2.8.1.7). Catalysed by cysteine desulfurase: Paes_2002.

Name of this pathway: Thiamine metabolism - Prosthecochloris aestuarii
KEGG pathway paa00730
Class: Metabolism > Metabolism of cofactors and vitamins

## Modules complete in this genome
- Thiamine biosynthesis, archaea, AIR (+ NAD+) => TMP/TPP (M00896)
